L-cysteine biosynthesis in Saccharomyces arboricola H-6

Class: Amino-acid biosynthesis. Proteins placed by automatic annotation (unreviewed entries).

Sub-pathway: L-cysteine from L-homocysteine and L-serine
Step 1 of 2: cystathionine beta-synthase (EC 4.2.1.22). Genes: SU7_1297 (J8Q4H0)
  L-homocysteine + L-serine = L,L-cystathionine + H2O [RHEA:10112]
